Cytoskeleton organisation > actin and tubulin folding > post-CCT Tubulin folding pathway > tubulin folding cofactor (ARL2)
Spirodela polyrhiza, MapMan bin assignment (MapMan store resource 545)

Identifier: 20.3.3.2
Parent bin: Cytoskeleton organisation > actin and tubulin folding > post-CCT Tubulin folding pathway

Genes assigned to this bin (1):
- spipo5g0029400
